Organism: Streptomyces yokosukanensis. Proteins placed by automatic annotation (unreviewed entries).

Sub-pathway: 4-amino-2-methyl-5-diphosphomethylpyrimidine from 5-amino-1-(5-phospho-D-ribosyl)imidazole
Step 2 of 3: hydroxymethylpyrimidine kinase (EC 2.7.1.49); phosphooxymethylpyrimidine kinase (EC 2.7.4.7). Genes: AQI95_29960 (A0A101NYL9)
  4-amino-5-hydroxymethyl-2-methylpyrimidine + ATP = 4-amino-2-methyl-5-(phosphooxymethyl)pyrimidine + ADP + H(+) [RHEA:23096]
  4-amino-2-methyl-5-(phosphooxymethyl)pyrimidine + ATP = 4-amino-2-methyl-5-(diphosphooxymethyl)pyrimidine + ADP [RHEA:19893]

Sub-pathway: thiamine phosphate from 4-amino-2-methyl-5-diphosphomethylpyrimidine and 4-methyl-5-(2-phosphoethyl)-thiazole
Step 1 of 1: thiamine phosphate synthase (EC 2.5.1.3). Genes: thiE (AQI95_20190, A0A101P2L3)
  4-methyl-5-(2-phosphooxyethyl)-thiazole + 4-amino-2-methyl-5-(diphosphooxymethyl)pyrimidine + H(+) = thiamine phosphate + diphosphate [RHEA:22328]
  2-[(2R,5Z)-2-carboxy-4-methylthiazol-5(2H)-ylidene]ethyl phosphate + 4-amino-2-methyl-5-(diphosphooxymethyl)pyrimidine + 2 H(+) = thiamine phosphate + CO2 + diphosphate [RHEA:47844]
  2-(2-carboxy-4-methylthiazol-5-yl)ethyl phosphate + 4-amino-2-methyl-5-(diphosphooxymethyl)pyrimidine + 2 H(+) = thiamine phosphate + CO2 + diphosphate [RHEA:47848]

Sub-pathway: thiamine diphosphate from thiamine phosphate
Step 1 of 1: thiamine-phosphate kinase (EC 2.7.4.16). Genes: thiL (AQI95_29955, A0A117Q0L3)
  thiamine phosphate + ATP = thiamine diphosphate + ADP [RHEA:15913]

Not placed at a step:
Member: glycine oxidase (EC 1.4.3.19). Genes: AQI95_20170 (A0A117Q1V1)
  glycine + O2 + H2O = glyoxylate + H2O2 + NH4(+) [RHEA:11532]
Member: phosphomethylpyrimidine synthase (EC 4.1.99.17). Genes: thiC (AQI95_00805, A0A117Q5Z2)
  5-amino-1-(5-phospho-beta-D-ribosyl)imidazole + S-adenosyl-L-methionine = 4-amino-2-methyl-5-(phosphooxymethyl)pyrimidine + CO + 5'-deoxyadenosine + formate + L-methionine + 3 H(+) [RHEA:24840]
Member: thiazole synthase (EC 2.8.1.10). Genes: thiG (AQI95_20160, A0A117Q230)
  [ThiS sulfur-carrier protein]-C-terminal-Gly-aminoethanethioate + 2-iminoacetate + 1-deoxy-D-xylulose 5-phosphate = [ThiS sulfur-carrier protein]-C-terminal Gly-Gly + 2-[(2R,5Z)-2-carboxy-4-methylthiazol-5(2H)-ylidene]ethyl phosphate + 2 H2O + H(+) [RHEA:26297]

Pathway: thiamine diphosphate biosynthesis (cofactor biosynthesis) in Streptomyces yokosukanensis.
